5-phospho-alpha-D-ribose 1-diphosphate biosynthesis in Cohnella fermenti

Class: Metabolic intermediate biosynthesis. Proteins placed by automatic annotation (unreviewed entries).

Sub-pathway: 5-phospho-alpha-D-ribose 1-diphosphate from D-ribose 5-phosphate (route I)
Step 1 of 1: ribose-phosphate diphosphokinase (EC 2.7.6.1). Genes: prs (E6C55_32870, A0A4S4BEH3), prs (E6C55_24990, A0A4V3WE18)
  D-ribose 5-phosphate + ATP = 5-phospho-alpha-D-ribose 1-diphosphate + AMP + H(+) [RHEA:15609]

Not placed at a step:
Member: phosphopentomutase (EC 5.4.2.7). Genes: deoB (E6C55_20280, A0A4S4BM13)
  alpha-D-ribose 1-phosphate = D-ribose 5-phosphate [RHEA:18793]
  2-deoxy-alpha-D-ribose 1-phosphate = 2-deoxy-D-ribose 5-phosphate [RHEA:27658]
